Pathway: VEGF signaling pathway - Pseudopodoces humilis (Tibetan ground-tit)
KEGG pathway phi04370
Organism: Pseudopodoces humilis (Tibetan ground-tit) (Eukaryotes > Animals > Birds > Passeriformes)
The steps and any description are KEGG's general ones. This genome's genes are matched to them by orthology.
Class: Environmental Information Processing > Signal transduction

Interactions and regulation (reference wiring, genes placed by orthology)
* Key: -> activation, -| inhibition, => induced expression, =| repressed expression, --- binding, -+- dissociation, ..> indirect effect, -/- lost interaction, ... state change.
* VEGFA -> KDR
* KDR -> SH2D2A; PLCG1/PLCG2/LOC102100949; SHC2; PTK2; PXN; CDC42; PIK3CA group (PIK3CA, PIK3CD, PIK3CB, PIK3R2, PIK3R3, PIK3R1); SRC
* PLCG1/PLCG2/LOC102100949 -> PPP3CC group (PPP3CC, PPP3CB, PPP3CA, PPP3R1); PLA2G4A group (PLA2G4A, PLA2G4F, 102106236 [PLA2G4], 102106432 [PLA2G4], 102109055 [PLA2G4], 102109241 [PLA2G4], 102109420 [PLA2G4], 102109599 [PLA2G4], 102109777 [PLA2G4], 102109958 [PLA2G4]); NOS3 via Calcium cation
* PLCG1/PLCG2/LOC102100949 -> PRKCA/PRKCB/102099121 [PRKCG] via Diacylglycerol
* PLCG1/PLCG2/LOC102100949 --- SH2D2A
* PRKCA/PRKCB/102099121 [PRKCG] -> RAF1
* PRKCA/PRKCB/102099121 [PRKCG] -> SPHK1 (phosphorylation)
* SPHK1 ..> HRAS/KRAS/NRAS
* HRAS/KRAS/NRAS -> RAF1
* RAF1 -> MAP2K1/MAP2K2 (phosphorylation)
* MAP2K1/MAP2K2 -> MAPK1 (phosphorylation)
* MAPK1 -> PLA2G4A group
* PPP3CC group -> NFATC2 (dephosphorylation)
* NFATC2 => PTGS2
* SRC -> PIK3CA group
* PIK3CA group -> RAC1/RAC2/RAC3; AKT1/AKT3 via Phosphatidylinositol-3,4,5-trisphosphate
* AKT1/AKT3 -> NOS3 (phosphorylation)
* AKT1/AKT3 -| CASP9 (phosphorylation)
* CDC42 -> MAPK11 group (MAPK11, MAPK12, MAPK13, MAPK14)
* MAPK11 group -> MAPKAPK2/MAPKAPK3 (phosphorylation)
* MAPKAPK2/MAPKAPK3 -> HSPB1 (phosphorylation)

Genes
* PIK3CA (102099156): phosphatidylinositol 4,5-bisphosphate 3-kinase catalytic subunit alpha isoform [K00922; EC 2.7.1.153]
* PIK3CD (102103635): phosphatidylinositol 4,5-bisphosphate 3-kinase catalytic subunit delta isoform [K00922; EC 2.7.1.153]
* PIK3CB (102106643): phosphatidylinositol 4,5-bisphosphate 3-kinase catalytic subunit beta isoform [K00922; EC 2.7.1.153]
* LOC102100949 (102100949): 1-phosphatidylinositol 4,5-bisphosphate phosphodiesterase gamma-1-like [K01116; EC 3.1.4.11]
* PLCG1 (102114427): 1-phosphatidylinositol 4,5-bisphosphate phosphodiesterase gamma-1 [K01116; EC 3.1.4.11]
* PIK3R2 (102106897): phosphatidylinositol 3-kinase regulatory subunit beta [K02649]
* PIK3R3 (102112482): phosphatidylinositol 3-kinase regulatory subunit gamma isoform X2 [K02649]
* PIK3R1 (102114750): phosphatidylinositol 3-kinase regulatory subunit alpha isoform X1 [K02649]
* PRKCA (102100311): protein kinase C alpha type isoform X2 [K02677; EC 2.7.11.13]
* HRAS (102101219): GTPase HRas [K02833]
* PPP3CC (102100025): serine/threonine-protein phosphatase 2B catalytic subunit gamma isoform isoform X3 [K04348; EC 3.1.3.16]
* PPP3CB (102106610): serine/threonine-protein phosphatase 2B catalytic subunit beta isoform isoform X4 [K04348; EC 3.1.3.16]
* PPP3CA (102109818): serine/threonine-protein phosphatase 2B catalytic subunit alpha isoform isoform X1 [K04348; EC 3.1.3.16]
* RAF1 (102103825): RAF proto-oncogene serine/threonine-protein kinase isoform X1 [K04366; EC 2.7.11.1]
* MAP2K1 (102110075): dual specificity mitogen-activated protein kinase kinase 1 [K04368; EC 2.7.12.2]
* MAP2K2 (102102285): dual specificity mitogen-activated protein kinase kinase 2 [K04369; EC 2.7.12.2]
* MAPK1 (102102818): mitogen-activated protein kinase 1 [K04371; EC 2.7.11.24]
* RAC1 (102111634): ras-related C3 botulinum toxin substrate 1 [K04392]
* CDC42 (102106254): cell division control protein 42 homolog [K04393]
* CASP9 (102108950): caspase-9 isoform X2 [K04399; EC 3.4.22.62]
* MAPK11 (102109820): mitogen-activated protein kinase 11 [K04441; EC 2.7.11.24]
* MAPK12 (102110009): mitogen-activated protein kinase 12 isoform X2 [K04441; EC 2.7.11.24]
* MAPK13 (102110807): mitogen-activated protein kinase 13 isoform X1 [K04441; EC 2.7.11.24]
* MAPK14 (102111004): mitogen-activated protein kinase 14 isoform X1 [K04441; EC 2.7.11.24]
* MAPKAPK2 (102106065): MAP kinase-activated protein kinase 2 [K04443; EC 2.7.11.1]
* MAPKAPK3 (102114178): MAP kinase-activated protein kinase 3 [K04444; EC 2.7.11.1]
* HSPB1 (102108887): heat shock protein beta-1 [K04455]
* AKT1 (102104813): RAC-alpha serine/threonine-protein kinase [K04456; EC 2.7.11.1]
* AKT3 (102112828): RAC-gamma serine/threonine-protein kinase [K04456; EC 2.7.11.1]
* SPHK1 (102106754): sphingosine kinase 1 [K04718; EC 2.7.1.91]
* KDR (102113293): vascular endothelial growth factor receptor 2 isoform X1 [K05098; EC 2.7.10.1]
* VEGFA (102114381): vascular endothelial growth factor A isoform X3 [K05448]
* SRC (102105012): proto-oncogene tyrosine-protein kinase Src [K05704; EC 2.7.10.2]
* PTK2 (102104319): focal adhesion kinase 1 isoform X1 [K05725; EC 2.7.10.2]
* PXN (102109605): paxillin [K05760]
* PLCG2 (102103443): 1-phosphatidylinositol 4,5-bisphosphate phosphodiesterase gamma-2 [K05859; EC 3.1.4.11]
* PPP3R1 (102111343): calcineurin subunit B type 1 [K06268]
* KRAS (102112893): GTPase KRas [K07827]
* NRAS (102110285): GTPase NRas [K07828]
* RAC2 (102106942): ras-related C3 botulinum toxin substrate 2 [K07860]
* RAC3 (102103513): ras-related C3 botulinum toxin substrate 3 [K07861]
* SH2D2A (102114017): SH2 domain-containing protein 2A [K08273]
* PTGS2 (102105209): prostaglandin G/H synthase 2 [K11987; EC 1.14.99.1]
* NOS3 (102112141): nitric oxide synthase, endothelial isoform X1 [K13242; EC 1.14.13.39]
* PLA2G4A (102105390): cytosolic phospholipase A2 [K16342; EC 3.1.1.4]
* 102106236: cytosolic phospholipase A2 epsilon-like [K16342; EC 3.1.1.4]
* 102106432: cytosolic phospholipase A2 epsilon-like [K16342; EC 3.1.1.4]
* PLA2G4F (102106617): cytosolic phospholipase A2 zeta [K16342; EC 3.1.1.4]
* 102109055: cytosolic phospholipase A2 beta [K16342; EC 3.1.1.4]
* 102109241: cytosolic phospholipase A2 epsilon-like [K16342; EC 3.1.1.4]
* 102109420: cytosolic phospholipase A2 epsilon-like [K16342; EC 3.1.1.4]
* 102109599: cytosolic phospholipase A2 epsilon-like [K16342; EC 3.1.1.4]
* 102109777: cytosolic phospholipase A2 epsilon [K16342; EC 3.1.1.4]
* 102109958: cytosolic phospholipase A2 epsilon-like [K16342; EC 3.1.1.4]
* NFATC2 (102111394): nuclear factor of activated T-cells, cytoplasmic 2 isoform X1 [K17332]
* SHC2 (102100749): SHC-transforming protein 2 [K17447]
* PRKCB (102104824): protein kinase C beta type isoform X1 [K19662; EC 2.7.11.13]
* 102099121: protein kinase C gamma type-like [K19663; EC 2.7.11.13]
